Organism: Xanthomonas campestris pv. campestris str. B100. Proteins placed by automatic annotation (unreviewed entries).

Member: ribonucleoside-diphosphate reductase (EC 1.17.4.1). Genes: XCCB100_4177 (B0RYL0), XCCB100_4178 (B0RYL1)
  a 2'-deoxyribonucleoside 5'-diphosphate + [thioredoxin]-disulfide + H2O = a ribonucleoside 5'-diphosphate + [thioredoxin]-dithiol [RHEA:23252]

Pathway: DNA replication (genetic information processing) in Xanthomonas campestris pv. campestris str. B100.
